Starch and sucrose metabolism - Pseudomonas wadenswilerensis B21-022
KEGG pathway pwd00500
Organism: Pseudomonas wadenswilerensis B21-022
Projected from a reference pathway through KEGG orthologs, so not all of it need apply to this organism.
Only part of this genome's gene assignments is listed here.
Class: Metabolism > Carbohydrate metabolism

Reactions:
- ADP-glucose => Amylose. ADP-glucose + Amylose <=> ADP + Amylose (R02421, EC 2.4.1.21). Catalysed by starch synthase: glgA (LOY45_14770).
- D-Glucose 1-phosphate <=> D-Glucose 6-phosphate (R08639, EC 5.4.2.2). Catalysed by phosphoglucomutase: pgm (LOY45_12255).
